Organism: Carboxydocella thermautotrophica DSM 16521. Proteins placed by automatic annotation (unreviewed entries).

Sub-pathway: 7,8-dihydroneopterin triphosphate from GTP
Step 1 of 1: GTP cyclohydrolase I (EC 3.5.4.16). Genes: folE (SAMN02745885_00233, A0A1T4LPG8)
  GTP + H2O = 7,8-dihydroneopterin 3'-triphosphate + formate + H(+) [RHEA:17473]

Pathway: 7,8-dihydroneopterin triphosphate biosynthesis (cofactor biosynthesis) in Carboxydocella thermautotrophica DSM 16521.
